Organism: Kocuria tytonicola. Proteins placed by automatic annotation (unreviewed entries).

Other members. Genes: EAE32_09935 (A0A3L9L098)

Pathway: phytoene biosynthesis (carotenoid biosynthesis) in Kocuria tytonicola.
